Pathway: Chloroalkane and chloroalkene degradation - Stratiformator vulcanicus
KEGG pathway svp00625
Organism: Stratiformator vulcanicus (Prokaryotes > Bacteria > Planctomycetota > Stratiformator)
Derived from the reference map by orthology, which does not show that the pathway is active here.
Only part of this genome's gene assignments is listed here.
Class: Metabolism > Xenobiotics biodegradation and metabolism

Reactions
* Chloroacetaldehyde => Chloroacetic acid. Chloroacetaldehyde + NAD+ + H2O <=> Chloroacetic acid + NADH + H+ (R05286, EC 1.2.1.3). Catalysed by aldehyde dehydrogenase (NAD+): betB (Pan189_20410).
* trans-3-Chloroallyl aldehyde => trans-3-Chloroacrylic acid. trans-3-Chloroallyl aldehyde + H2O <=> trans-3-Chloroacrylic acid + 2 H+ (R05237, EC 1.2.1.3). Catalysed by aldehyde dehydrogenase (NAD+): betB.
* cis-3-Chloroallyl aldehyde => cis-3-Chloroacrylic acid. cis-3-Chloroallyl aldehyde + H2O <=> cis-3-Chloroacrylic acid + 2 H+ (R05238, EC 1.2.1.3). Catalysed by aldehyde dehydrogenase (NAD+): betB.
